Fatty Acid Degradation in Tsukamurella asaccharolytica
Subsystem of 2592067.3 (emmamglass/ProbioticsAndWomensHealth), a genome-scale metabolic model of Tsukamurella asaccharolytica. It holds 12 reactions and 61 genes.
The model file names no subsystems; reactions are grouped by the subsystem or pathway that their identifiers have in BiGG, VMH, KEGG or MetaCyc, so a group may be only a fragment of its pathway.
Gene identifiers with a prefix, such as rha:RHA1_ro10306, appear to be sequence matches in KEGG and can belong to other species.

1. Butanoyl-CoA:oxygen 2-oxidoreductase, EC 1.3.3.6, 1.3.8.1, 1.3.99.-
   Butyryl-CoA + FAD ⇌ Crotonyl-CoA + FADH2  (cytosol)
   Genes: rha:RHA1_ro10306 or rha:RHA1_ro02754 or bsd:BLASA_3588 or rrs:RoseRS_2972 or rpa:RPA1709 or bmb:BruAb1_1314 or tsm:ASU32_09960 or ctc:CTC_01387 or gom:D7316_02529 or tsm:ASU32_03510 or tsm:ASU32_10010 or reh:H16_B0752 or tsm:ASU32_13975 or gtn:GTNG_3338 or fre:Franean1_4497 or gor:KTR9_2786 or tsm:ASU32_15775 or tpr:Tpau_3029 or bpp:BPI_II429 or gps:C427_1949 or bsem:WJ12_10885 or cdo:CDOO_09020 or dal:Dalk_1847

2. Probable Enoyl-Coa Hydratase/Isomerase, EC 4.2.1.-, 4.2.1.17, 4.2.1.55
   H2O + Crotonyl-CoA ⇌ (S)-3-Hydroxybutyryl-CoA  (cytosol)
   Genes: tsm:ASU32_21730 or kit:CFP65_6081 or dex:HWD60_13890 or mll:B1R94_19115 or tsm:ASU32_19445 or tsm:ASU32_05370 or tsm:ASU32_21860 or tsm:ASU32_23730 or tsm:ASU32_23720 or gru:GCWB2_23970 or nno:NONO_c27390 or tsm:ASU32_01915 or noo:FE634_02725 or tbc:A0O31_01918 or tsm:ASU32_22320 or tsm:ASU32_15795 or tsm:ASU32_21805

3. Long-Chain-3-Hydroxyacyl-Coa Dehydrogenase, EC 1.1.1.211, 1.1.1.35
   (S)-3-Hydroxybutyryl-CoA + NAD ⇌ Acetoacetyl-CoA + NADH + H+  (cytosol)
   Genes: cbw:RR42_s3042 or tsm:ASU32_23720 or tsm:ASU32_01915

4. Acetyl-Coa C-Acyltransferase, Putative / 3-Ketoacyl-Coa Thiolase, Putative, EC 2.3.1.9
   2 Acetyl-CoA ⇌ CoA + Acetoacetyl-CoA  (cytosol)
   Genes: noo:FE634_01030 or tsm:ASU32_02320 or tsm:ASU32_21750 or tsm:ASU32_21785 or tsm:ASU32_21835 or tsm:ASU32_07140 or barc:AOA65_0022 or abs:AZOBR_p270122 or tsm:ASU32_06500 or tsm:ASU32_09970 or tsm:ASU32_01910 or tsm:ASU32_23715

5. (S)-3-Hydroxybutanoyl-CoA 3-epimerase, EC 5.1.2.3
   (S)-3-Hydroxybutyryl-CoA ⇌ (R)-3-Hydroxybutanoyl-CoA  (cytosol)
   Genes: tsm:ASU32_23720 or tsm:ASU32_01915

6. Glutaryl-CoA:(acceptor) 2,3-oxidoreductase (decarboxylating), EC 1.3.99.7
   Glutaryl-CoA + FAD + H+ ⇌ CO2 + Crotonyl-CoA + FADH2  (cytosol)
   Genes: tsm:ASU32_07515 or orz:FNH13_15705

7. Lauroyl-CoA:(acceptor) 2,3-oxidoreductase, EC 1.3.3.6, 1.3.99.-, 1.3.99.13
   (2E)-Dodecenoyl-CoA + FADH2 → Lauroyl-CoA + FAD  (cytosol)
   Genes: rha:RHA1_ro10306 or rha:RHA1_ro02754 or bsd:BLASA_3588 or rrs:RoseRS_2972 or rpa:RPA1709 or tsm:ASU32_09960 or gom:D7316_02529 or tsm:ASU32_03510 or tsm:ASU32_10010 or tsm:ASU32_13975 or fre:Franean1_4497 or gor:KTR9_2786 or tsm:ASU32_15775 or tpr:Tpau_3029 or bsem:WJ12_10885 or cdo:CDOO_09020 or dal:Dalk_1847

8. Octanoyl-CoA:oxygen 2-oxidoreductase, EC 1.3.3.6, 1.3.99.-, 1.3.99.13
   (2E)-Octenoyl-CoA + FADH2 → Octanoyl-CoA + FAD  (cytosol)
   Genes: rha:RHA1_ro10306 or rha:RHA1_ro02754 or bsd:BLASA_3588 or rrs:RoseRS_2972 or rpa:RPA1709 or tsm:ASU32_09960 or gom:D7316_02529 or tsm:ASU32_03510 or tsm:ASU32_10010 or tsm:ASU32_13975 or fre:Franean1_4497 or gor:KTR9_2786 or tsm:ASU32_15775 or tpr:Tpau_3029 or bsem:WJ12_10885 or cdo:CDOO_09020 or dal:Dalk_1847

9. Decanoyl-CoA:(acceptor) 2,3-oxidoreductase, EC 1.3.3.6, 1.3.99.-, 1.3.99.13
   (2E)-Decenoyl-CoA + FADH2 → Decanoyl-CoA + FAD  (cytosol)
   Genes: rha:RHA1_ro10306 or rha:RHA1_ro02754 or bsd:BLASA_3588 or rrs:RoseRS_2972 or rpa:RPA1709 or tsm:ASU32_09960 or gom:D7316_02529 or tsm:ASU32_03510 or tsm:ASU32_10010 or tsm:ASU32_13975 or fre:Franean1_4497 or gor:KTR9_2786 or tsm:ASU32_15775 or tpr:Tpau_3029 or bsem:WJ12_10885 or cdo:CDOO_09020 or dal:Dalk_1847

10. primary_alcohol:NAD+ oxidoreductase, EC 1.1.1.1, 1.1.1.71
   1-Alcohol + NAD ⇌ NADH + H+ + RCHO  (cytosol)
   Genes: pca:Pcar_2506 or mdx:BTO20_12475 or lbj:LBJ_2359 or tpr:Tpau_3448

11. Aldehyde:NAD+ oxidoreductase, EC 1.2.1.3, 1.2.1.5
   H2O + NAD + RCHO ⇌ Fatty acid + NADH + 2 H+  (cytosol)
   Genes: sld:T261_0279

12. cis,cis-3,6-Dodecadienoyl-CoA delta3-cis-delta2-trans-isomerase, EC 5.3.3.8
   cis,cis-3,6-Dodecadienoyl-CoA ⇌ trans,cis-Lauro-2,6-dienoyl-CoA  (cytosol)
   Genes: tpr:Tpau_0984